Organism: Aegilops tauschii
Source: MapMan bin assignment (PLAZA 5.0)

Genes assigned to this bin (3):
- AET2Gv20813300
- AET6Gv20946200
- AET6Gv20591600

MapMan bin: Cell cycle organisation > cytokinesis > preprophase microtubule organization > microtubule orientation regulator (CLASP)
Identifier: 13.4.1.4
Parent bin: Cell cycle organisation > cytokinesis > preprophase microtubule organization
